A KEGG organism pathway
Organism: Apodemus sylvaticus (European woodmouse) (Eukaryotes > Animals > Mammals > Rodents)
The steps and any description are KEGG's general ones. This genome's genes are matched to them by orthology.

[Reaction sequence 1]
(1) L-Lysine => N6-(L-1,3-Dicarboxypropyl)-L-lysine. N6-(L-1,3-Dicarboxypropyl)-L-lysine + NADP+ + H2O <=> L-Lysine + 2-Oxoglutarate + NADPH + H+ (R00716, EC 1.5.1.8). Catalysed by alpha-aminoadipic semialdehyde synthase: Aass (127678387).
(2) N6-(L-1,3-Dicarboxypropyl)-L-lysine <=> L-2-Aminoadipate 6-semialdehyde. N6-(L-1,3-Dicarboxypropyl)-L-lysine + NAD+ + H2O <=> L-Glutamate + L-2-Aminoadipate 6-semialdehyde + NADH + H+ (R02313, EC 1.5.1.9). Catalysed by alpha-aminoadipic semialdehyde synthase: Aass.
(3) L-2-Aminoadipate 6-semialdehyde => L-2-Aminoadipate. L-2-Aminoadipate 6-semialdehyde + NAD+ + H2O <=> L-2-Aminoadipate + NADH + H+ (R03102, EC 1.2.1.31). Catalysed by aldehyde dehydrogenase family 7 member A1: Aldh7a1 (127663912). Alternatively: L-2-Aminoadipate 6-semialdehyde + NADP+ + H2O <=> L-2-Aminoadipate + NADPH + H+ (R03103, EC 1.2.1.31). Catalysed by aldehyde dehydrogenase family 7 member A1: Aldh7a1.
(4) L-2-Aminoadipate <=> 2-Oxoadipate. L-2-Aminoadipate + 2-Oxoglutarate <=> 2-Oxoadipate + L-Glutamate (R01939, EC 2.6.1.39). Catalysed by kynurenine/2-aminoadipate aminotransferase: Aadat (127668779).
(5) 2-Oxoadipate + Enzyme N6-(lipoyl)lysine => [Dihydrolipoyllysine-residue succinyltransferase] S-glutaryldihydrolipoyllysine. 2-Oxoadipate + Enzyme N6-(lipoyl)lysine <=> [Dihydrolipoyllysine-residue succinyltransferase] S-glutaryldihydrolipoyllysine + CO2 (R01940, EC 1.2.4.-). Catalysed by 2-oxoadipate dehydrogenase E1 component: Dhtkd1 (127665270). Alternatively: 2-Oxoadipate + Thiamin diphosphate <=> 4-Carboxy-1-hydroxybutyryl-ThPP + CO2 (R13166, EC 1.2.4.-). Catalysed by 2-oxoadipate dehydrogenase E1 component: Dhtkd1. Then: 4-Carboxy-1-hydroxybutyryl-ThPP + Enzyme N6-(lipoyl)lysine <=> [Dihydrolipoyllysine-residue succinyltransferase] S-glutaryldihydrolipoyllysine + Thiamin diphosphate (R13167, EC 1.2.4.-). Catalysed by 2-oxoadipate dehydrogenase E1 component: Dhtkd1.
(6) [Dihydrolipoyllysine-residue succinyltransferase] S-glutaryldihydrolipoyllysine => Glutaryl-CoA. Glutaryl-CoA + Enzyme N6-(dihydrolipoyl)lysine <=> CoA + [Dihydrolipoyllysine-residue succinyltransferase] S-glutaryldihydrolipoyllysine (R02571, EC 2.3.1.61). Catalysed by 2-oxoglutarate dehydrogenase E2 component (dihydrolipoamide succinyltransferase): Dlst (127687112).
* Alternative to steps 5-6: 2-Oxoadipate => Glutaryl-CoA. 2-Oxoadipate + CoA + NAD+ <=> Glutaryl-CoA + CO2 + NADH + H+ (R01933, EC 1.2.1.-). Catalysed by dihydrolipoyl dehydrogenase: Dld (127687406); 2-oxoglutarate dehydrogenase E2 component (dihydrolipoamide succinyltransferase): Dlst; 2-oxoadipate dehydrogenase E1 component: Dhtkd1.
(7) New starting compound: Enzyme N6-(dihydrolipoyl)lysine => Enzyme N6-(lipoyl)lysine. Enzyme N6-(dihydrolipoyl)lysine + NAD+ <=> Enzyme N6-(lipoyl)lysine + NADH + H+ (R07618, EC 1.8.1.4). Catalysed by dihydrolipoyl dehydrogenase: Dld.
(8) From the product of step 6: Glutaryl-CoA => Crotonoyl-CoA. Glutaryl-CoA + Electron-transferring flavoprotein <=> Crotonoyl-CoA + Reduced electron-transferring flavoprotein + CO2 (R02488, EC 1.3.8.6). Catalysed by glutaryl-CoA dehydrogenase: Gcdh (127671491).
(9) Crotonoyl-CoA => (S)-3-Hydroxybutanoyl-CoA. (S)-3-Hydroxybutanoyl-CoA <=> Crotonoyl-CoA + H2O (R03026, EC 4.2.1.17). Catalysed by enoyl-CoA hydratase: Echs1 (127694585); enoyl-CoA hydratase / 3-hydroxyacyl-CoA dehydrogenase / 3,2-trans-enoyl-CoA isomerase: Ehhadh (127666201); enoyl-CoA hydratase / long-chain 3-hydroxyacyl-CoA dehydrogenase: Hadha (127687509).
(10) (S)-3-Hydroxybutanoyl-CoA <=> Acetoacetyl-CoA. (S)-3-Hydroxybutanoyl-CoA + NAD+ <=> Acetoacetyl-CoA + NADH + H+ (R01975, EC 1.1.1.35). Catalysed by 3-hydroxyacyl-CoA dehydrogenase: Hadh (127682686); enoyl-CoA hydratase / 3-hydroxyacyl-CoA dehydrogenase / 3,2-trans-enoyl-CoA isomerase: Ehhadh.

[Further reactions]
* Acetoacetyl-CoA => Acetyl-CoA. 2 Acetyl-CoA <=> CoA + Acetoacetyl-CoA (R00238, EC 2.3.1.9). Catalysed by acetyl-CoA C-acetyltransferase: Acat2 (127673556), Acat1 (127689065).
* L-Pipecolate => (S)-2,3,4,5-Tetrahydropyridine-2-carboxylate. L-Pipecolate + Oxygen <=> (S)-2,3,4,5-Tetrahydropyridine-2-carboxylate + Hydrogen peroxide (R02204, EC 1.5.3.7). Catalysed by sarcosine oxidase / L-pipecolate oxidase: Pipox (127695003).
* Protein lysine => Procollagen 5-hydroxy-L-lysine. Protein lysine + 2-Oxoglutarate + Oxygen <=> Procollagen 5-hydroxy-L-lysine + Succinate + CO2 (R03376, EC 1.14.11.4). Catalysed by procollagen-lysine,2-oxoglutarate 5-dioxygenase 1: Plod1 (127681651); procollagen-lysine,2-oxoglutarate 5-dioxygenase 2: Plod2 (127688717); lysyl hydroxylase/galactosyltransferase/glucosyltransferase: Plod3 (127672543).
* Procollagen 5-hydroxy-L-lysine => 5-(D-Galactosyloxy)-L-lysine-procollagen. UDP-alpha-D-galactose + Procollagen 5-hydroxy-L-lysine <=> UDP + 5-(D-Galactosyloxy)-L-lysine-procollagen (R03380, EC 2.4.1.50). Catalysed by collagen beta-1,O-galactosyltransferase: Colgalt1 (127668890), Colgalt2 (127697672); lysyl hydroxylase/galactosyltransferase/glucosyltransferase: Plod3.
* L-Hydroxylysine => 5-Phosphooxy-L-lysine. GTP + L-Hydroxylysine <=> GDP + 5-Phosphooxy-L-lysine (R03378, EC 2.7.1.81). Catalysed by hydroxylysine kinase: Hykk (127689050).
* 5-Phosphooxy-L-lysine => L-2-Aminoadipate 6-semialdehyde. 5-Phosphooxy-L-lysine + H2O <=> L-2-Aminoadipate 6-semialdehyde + Ammonia + Orthophosphate (R10270, EC 4.2.3.134). Catalysed by 5-phosphonooxy-L-lysine phospho-lyase: Phykpl (127695561).
* Protein lysine => Protein N6-methyl-L-lysine. Protein lysine + S-Adenosyl-L-methionine <=> Protein N6-methyl-L-lysine + S-Adenosyl-L-homocysteine (R03875, EC 2.1.1.354, 2.1.1.355, 2.1.1.356, 2.1.1.357, 2.1.1.359, 2.1.1.360, 2.1.1.361, 2.1.1.364, 2.1.1.367, 2.1.1.370, 2.1.1.371, 2.1.1.60). Catalysed by [histone H3]-lysine9 N-methyltransferase (ecotropic virus integration site 1 protein): Mecom (127683437); [histone H3]-lysine4 N-trimethyltransferase ASH1L: Ash1l (127683123); [histone H3]-lysine4 N-trimethyltransferase MLL1: Kmt2a (127689151); [histone H3]-lysine4 N-trimethyltransferase MLL2: Kmt2d (127667264); [histone H3]-lysine4 N-trimethyltransferase MLL3: Kmt2c (127678197); [histone H3]-lysine4 N-trimethyltransferase MLL5: Kmt2e (127678256); [histone H3]-lysine9 N-trimethyltransferase SUV39H: Suv39h2 (127664344), Suv39h1 (127674998); [histone H3]-lysine9 N-trimethyltransferase EHMT: Ehmt2 (127669384), Ehmt1 (127685029); [histone H3]-lysine4 N-trimethyltransferase SETD1: Setd1b (127673117), Setd1a (127695600); [histone H3]-lysine36 N-trimethyltransferase: Setd2 (127688470); [histone H3]-lysine36 N-dimethyltransferase NSD2: Nsd2 (127696108); [histone H3]-lysine4 N-dimethyltransferase / [histone H3]-lysine27 N-dimethyltransferase: Nsd3 (127668902); [histone H3]-lysine4/36 N-trimethyltransferase SMYD: Smyd1 (127677504), Smyd3 (127697109), Smyd2 (127697449); [histone H3]-lysine79 N-trimethyltransferase: Dot1l (127670997); [histone H4]-lysine20 N-methyltransferase SETD8: Kmt5a (127672371); [histone H3]-lysine27 N-trimethyltransferase EZH2: Ezh2 (127678564); [histone H3]-lysine4 N-methyltransferase: Setd7 (127683363); [histone H3]-lysine9 N-trimethyltransferase PRDM2: Prdm2 (127681590); [histone H3]-lysine36 N-dimethyltransferase SETMAR: 127679009; [histone H3]-lysine4 N-trimethyltransferase MLL4: Kmt2b (127671532); [histone H3]-lysine36 N-dimethyltransferase NSD1: Nsd1 (127664628); [histone H3]-lysine27 N-trimethyltransferase EZH1: Ezh1 (127695590); [histone H3]-lysine9 N-trimethyltransferase SETDB2: Setdb2 (127691453); calmodulin-lysine N-methyltransferase: Camkmt (127687674); [histone H4]-lysine20 N-methyltransferase PRDM6: Prdm6 (127663784); [histone H3]-lysine4 N-trimethyltransferase PRDM7/9: Prdm9 (127673999); [histone H3]-lysine9 N-methyltransferase: Prdm16 (127681747).
* Protein N6-methyl-L-lysine => Protein N6,N6-dimethyl-L-lysine. S-Adenosyl-L-methionine + Protein N6-methyl-L-lysine <=> S-Adenosyl-L-homocysteine + Protein N6,N6-dimethyl-L-lysine (R04866, EC 2.1.1.354, 2.1.1.355, 2.1.1.356, 2.1.1.357, 2.1.1.359, 2.1.1.360, 2.1.1.362, 2.1.1.370, 2.1.1.371, 2.1.1.60). Catalysed by [histone H3]-lysine4 N-trimethyltransferase ASH1L: Ash1l; [histone H3]-lysine4 N-trimethyltransferase MLL1: Kmt2a; [histone H3]-lysine4 N-trimethyltransferase MLL2: Kmt2d; [histone H3]-lysine4 N-trimethyltransferase MLL3: Kmt2c; [histone H3]-lysine4 N-trimethyltransferase MLL5: Kmt2e; [histone H3]-lysine9 N-trimethyltransferase SUV39H: Suv39h2, Suv39h1; [histone H3]-lysine9 N-trimethyltransferase EHMT: Ehmt2, Ehmt1; [histone H3]-lysine4 N-trimethyltransferase SETD1: Setd1b, Setd1a; [histone H3]-lysine36 N-trimethyltransferase: Setd2; [histone H3]-lysine36 N-dimethyltransferase NSD2: Nsd2; [histone H3]-lysine4 N-dimethyltransferase / [histone H3]-lysine27 N-dimethyltransferase: Nsd3; [histone H3]-lysine4/36 N-trimethyltransferase SMYD: Smyd1, Smyd3, Smyd2; [histone H3]-lysine79 N-trimethyltransferase: Dot1l; [histone H4]-N-methyl-L-lysine20 N-methyltransferase: Kmt5c (127674137), Kmt5b (127693326); [histone H3]-lysine27 N-trimethyltransferase EZH2: Ezh2; [histone H3]-lysine9 N-trimethyltransferase PRDM2: Prdm2; [histone H3]-lysine36 N-dimethyltransferase SETMAR: 127679009; [histone H3]-lysine4 N-trimethyltransferase MLL4: Kmt2b; [histone H3]-lysine36 N-dimethyltransferase NSD1: Nsd1; [histone H3]-lysine27 N-trimethyltransferase EZH1: Ezh1; [histone H3]-lysine9 N-trimethyltransferase SETDB2: Setdb2; calmodulin-lysine N-methyltransferase: Camkmt; [histone H3]-lysine4 N-trimethyltransferase PRDM7/9: Prdm9.
* Protein N6,N6-dimethyl-L-lysine => Protein N6,N6,N6-trimethyl-L-lysine. S-Adenosyl-L-methionine + Protein N6,N6-dimethyl-L-lysine <=> S-Adenosyl-L-homocysteine + Protein N6,N6,N6-trimethyl-L-lysine (R04867, EC 2.1.1.354, 2.1.1.355, 2.1.1.356, 2.1.1.359, 2.1.1.360, 2.1.1.366, 2.1.1.60). Catalysed by [histone H3]-lysine4 N-trimethyltransferase ASH1L: Ash1l; [histone H3]-lysine4 N-trimethyltransferase MLL1: Kmt2a; [histone H3]-lysine4 N-trimethyltransferase MLL2: Kmt2d; [histone H3]-lysine4 N-trimethyltransferase MLL3: Kmt2c; [histone H3]-lysine4 N-trimethyltransferase MLL5: Kmt2e; [histone H3]-lysine9 N-trimethyltransferase SUV39H: Suv39h2, Suv39h1; [histone H3]-lysine9 N-trimethyltransferase EHMT: Ehmt2, Ehmt1; [histone H3]-N6,N6-dimethyl-lysine9 N-methyltransferase: Setdb1 (127682988); [histone H3]-lysine4 N-trimethyltransferase SETD1: Setd1b, Setd1a; [histone H3]-lysine36 N-trimethyltransferase: Setd2; [histone H3]-lysine36 N-dimethyltransferase NSD2: Nsd2; [histone H3]-lysine4 N-dimethyltransferase / [histone H3]-lysine27 N-dimethyltransferase: Nsd3; [histone H3]-lysine4/36 N-trimethyltransferase SMYD: Smyd1, Smyd3, Smyd2; [histone H3]-lysine79 N-trimethyltransferase: Dot1l; [histone H3]-lysine27 N-trimethyltransferase EZH2: Ezh2; [histone H3]-lysine9 N-trimethyltransferase PRDM2: Prdm2; [histone H3]-lysine4 N-trimethyltransferase MLL4: Kmt2b; [histone H3]-lysine36 N-dimethyltransferase NSD1: Nsd1; [histone H3]-lysine27 N-trimethyltransferase EZH1: Ezh1; [histone H3]-lysine9 N-trimethyltransferase SETDB2: Setdb2; calmodulin-lysine N-methyltransferase: Camkmt; [histone H3]-lysine4 N-trimethyltransferase PRDM7/9: Prdm9.
* N6,N6,N6-Trimethyl-L-lysine => (3S)-3-Hydroxy-N6,N6,N6-trimethyl-L-lysine. N6,N6,N6-Trimethyl-L-lysine + 2-Oxoglutarate + Oxygen <=> (3S)-3-Hydroxy-N6,N6,N6-trimethyl-L-lysine + Succinate + CO2 (R03451, EC 1.14.11.8). Catalysed by trimethyllysine dioxygenase: Tmlhe (127675146).
* 4-Trimethylammoniobutanal => 4-Trimethylammoniobutanoate. 4-Trimethylammoniobutanal + NAD+ + H2O <=> 4-Trimethylammoniobutanoate + NADH + H+ (R03283, EC 1.2.1.3, 1.2.1.47). Catalysed by aldehyde dehydrogenase (NAD+): Aldh2 (127672736), Aldh1b1 (127680752), Aldh3a2 (127694236); aldehyde dehydrogenase family 9 member A1: Aldh9a1 (127697407); aldehyde dehydrogenase family 7 member A1: Aldh7a1.
* 4-Trimethylammoniobutanoate => Carnitine. 4-Trimethylammoniobutanoate + 2-Oxoglutarate + Oxygen <=> Carnitine + Succinate + CO2 (R02397, EC 1.14.11.1). Catalysed by gamma-butyrobetaine dioxygenase: Bbox1 (127684474).

This pathway is Lysine degradation - Apodemus sylvaticus (European woodmouse).
KEGG pathway asyl00310
Class: Metabolism > Amino acid metabolism

[Modules complete in this genome]
* Lysine degradation, lysine => saccharopine => acetoacetyl-CoA (M00032)
